NAD biosynthesis in Caldibacillus thermoamylovorans SSBM

Genome GCF_003096215.1 (Bacilli); 7 of 9 orthologous groups present.

- NadB, Aspartate oxidase (COG0029; EC 1.4.3.16): CQJ30_RS16850 (WP_108898784.1, 518 aa)
  L-aspartate + O2 = iminosuccinate + H2O2
- NadA, Quinolinate synthase (COG0379; EC 2.5.1.72): CQJ30_RS16840 (WP_108898782.1, 366 aa)
  iminosuccinate + dihydroxyacetone phosphate = quinolinate + phosphate + 2 H2O + H(+)
- NadC, Nicotinate-nucleotide pyrophosphorylase (COG0157; EC 2.4.2.19): CQJ30_RS16845 (WP_108898783.1, 281 aa)
  nicotinate beta-D-ribonucleotide + CO2 + diphosphate = quinolinate + 5-phospho-alpha-D-ribose 1-diphosphate + 2 H(+)
- PncB, Nicotinate phosphoribosyltransferase (COG1488; EC 6.3.4.21): CQJ30_RS02530 (WP_108897406.1, 486 aa)
  5-phospho-alpha-D-ribose 1-diphosphate + nicotinate + ATP + H2O = nicotinate beta-D-ribonucleotide + ADP + phosphate + diphosphate
- NadD, Nicotinate mononucleotide adenylyltransferase (COG1057; EC 2.7.7.18): CQJ30_RS12635 (WP_034771209.1, 191 aa)
  nicotinate beta-D-ribonucleotide + ATP + H(+) = deamido-NAD(+) + diphosphate
- NadE, NAD+ synthase (COG0171; EC 6.3.1.5): CQJ30_RS12950 (WP_108898354.1, 246 aa)
  deamido-NAD(+) + NH4(+) + ATP = AMP + diphosphate + NAD(+) + H(+)
- PncC, Nicotinamide mononucleotide deamidase (COG1546; EC 3.5.1.42): CQJ30_RS08625 (WP_108897971.1, 411 aa)
  beta-nicotinamide D-ribonucleotide + H2O = nicotinate beta-D-ribonucleotide + NH4(+)
Not found in this genome: NadR (COG1056), NadR3 (COG3172)
